MapMan bin: Protein translocation > peroxisome
Species: Tripterygium wilfordii
Database: MapMan bin assignment (PLAZA 5.0)
Identifier: 23.4
Parent bin: Protein translocation
Child terms with annotated genes: Protein translocation > peroxisome > importomer translocation system (21); Protein translocation > peroxisome > PEX19 insertion system (5)

Protein translocation > peroxisome > importomer translocation system (21):
- TWI38G0304
- TWI32G1013
- TWI31G0970
- TWI14G0432
- TWI39G0299
- TWI15G0825
- TWI63G1173
- TWI34G2031
- TWI38G0260
- TWI18G0659
- TWI23G0155
- TWI63G1051
- TWI36G1391
- TWI09G1172
- TWI18G0897
- TWI18G0563
- TWI14G0242
- TWI36G1709
- TWI75G1691
- TWI39G0937
- TWI36G0265

Protein translocation > peroxisome > PEX19 insertion system (5):
TWI23G0970, TWI59G0538, TWI60G0516, TWI81G0085, TWI81G0233
